Pathway: Efferocytosis - Aromatoleum petrolei
KEGG pathway apet04148
Organism: Aromatoleum petrolei (Prokaryotes > Bacteria > Betaproteobacteria > Aromatoleum)
Derived from the reference map by orthology, which does not show that the pathway is active here.
Class: Cellular Processes > Transport and catabolism

Genes:
  ToN1_41540: Arginase [K01476; EC 3.5.3.1]
  petA (ToN1_33560): Ubiquinol-cytochrome c reductase iron-sulfur subunit [K00411; EC 7.1.1.8]
